LPS core biosynthesis in Isoalcanivorax pacificus W11-5

Class: Bacterial outer membrane biogenesis. Proteins placed by automatic annotation (unreviewed entries).

Member: D-glycero-beta-D-manno-heptose 1-phosphate adenylyltransferase (EC 2.7.7.70); D-glycero-beta-D-manno-heptose-7-phosphate kinase (EC 2.7.1.167). Genes: hldE (S7S_02315, A0A0B4XJL6)
  D-glycero-beta-D-manno-heptose 1-phosphate + ATP + H(+) = ADP-D-glycero-beta-D-manno-heptose + diphosphate [RHEA:27465]
  D-glycero-beta-D-manno-heptose 7-phosphate + ATP = D-glycero-beta-D-manno-heptose 1,7-bisphosphate + ADP + H(+) [RHEA:27473]
Member: lipid IVA 3-deoxy-D-manno-octulosonic acid transferase (EC 2.4.99.12). Genes: S7S_02330 (A0A0B4XK06)
  lipid IVA (E. coli) + CMP-3-deoxy-beta-D-manno-octulosonate = alpha-Kdo-(2->6)-lipid IVA (E. coli) + CMP + H(+) [RHEA:28066]
Other members. Genes: S7S_02265 (A0A0B4XJK5)
